Biotin biosynthesis in Musa balbisiana

Class: Cofactor biosynthesis. Proteins placed by automatic annotation (unreviewed entries).

Other members. Genes: C4D60_Mb11t07970 (A0A4S8J2M0)
